# Brast10G024900 targets

Organism: Brachypodium stacei
Source: PlantRegMap
Method: promoter scan with the factor's binding motif, no further support

Genes with the motif in their promoter (545):
Brast06G056200, Brast01G093100, Brast04G303100, Brast02G121400, Brast01G362000, Brast05G038500, Brast06G133900, Brast06G056600, Brast04G189700, Brast02G027600, Brast10G180300, Brast07G018800, Brast08G014200, Brast05G139400, Brast01G266700, Brast01G249300, Brast02G003000, Brast01G203800, Brast02G069200, Brast03G197800, Brast05G077200, Brast03G245000, Brast05G113700, Brast03G298700, Brast02G072700,
Brast10G189300, Brast01G315900, Brast01G065700, Brast01G217100, Brast06G100600, Brast02G359900, Brast01G345900, Brast02G014700, Brast08G239300, Brast04G083200, Brast05G083600, Brast04G212500, Brast08G144600, Brast09G203700, Brast10G006000, Brast10G064100, Brast01G239600, Brast01G410000, Brast06G104500, Brast03G004600, Brast02G149700, Brast02G149800, Brast02G222500, Brast04G236100, Brast03G091900,
Brast05G023700, Brast04G275100, Brast10G156400, Brast10G156100, Brast06G190000, Brast06G098500, Brast01G063800, Brast01G062200, Brast01G267900, Brast08G213100, Brast02G284200, Brast05G019000, Brast04G168900, Brast01G278100, Brast02G327300, Brast03G186900, Brast10G013900, Brast07G108600, Brast02G176500, Brast09G184600, Brast04G322400, Brast07G147500, Brast01G027600, Brast03G190900, Brast04G101500,
Brast02G317400, Brast03G064200, Brast09G118300, Brast01G331300, Brast01G086400, Brast09G229300, Brast09G010700, Brast06G008300, Brast02G212200, Brast10G158600, Brast01G092000, Brast02G214300, Brast02G389600, Brast01G255700, Brast06G042700, Brast06G042100, Brast08G248100, Brast04G302600, Brast03G124000, Brast01G117500, Brast01G295100, Brast03G191000, Brast04G212300, Brast02G341100, Brast07G148500,
Brast05G147900, Brast10G112400, Brast01G229700, Brast02G297300, Brast01G340500, Brast09G109000, Brast06G114500, Brast03G096500, Brast01G309300, Brast10G097300, Brast04G179000, Brast09G191900, Brast05G199800, Brast10G040600, Brast01G361900, Brast07G103800, Brast09G241000, Brast09G114700, Brast01G238600, Brast02G206700, Brast07G180800, Brast05G126600, Brast10G155700, Brast06G190100, Brast07G119200,
Brast03G202800, Brast10G019800, Brast01G184900, Brast01G320500, Brast06G135700, Brast05G012300, Brast05G299500, Brast04G204700, Brast02G191200, Brast06G136800, Brast09G267100, Brast03G304000, Brast10G161100, Brast02G200600, Brast06G145700, Brast07G027800, Brast03G280400, Brast03G092700, Brast01G321000, Brast09G198800, Brast04G154300, Brast10G147500, Brast03G225300, Brast09G172400, Brast04G061600,
Brast01G353700, Brast06G038800, Brast10G101800, Brast05G162000, Brast05G119600, Brast05G101100, Brast04G107400, Brast03G096800, Brast04G328900, Brast01G075100, Brast06G064300, Brast06G072300, Brast05G287400, Brast06G072200, Brast06G121200, Brast03G081700, Brast01G130700, Brast08G234600, Brast01G315600, Brast03G103700, Brast08G223700, Brast04G073800, Brast04G073600, Brast02G380700, Brast04G334300,
Brast10G113600, Brast10G014200, Brast08G234000, Brast02G086700, Brast05G054800, Brast04G281000, Brast07G140100, Brast02G054700, Brast07G169200, Brast08G210700, Brast06G038900, Brast03G257300, Brast06G154900, Brast04G062600, Brast06G063600, Brast06G101600, Brast03G194500, Brast03G118100, Brast09G239400, Brast01G373600, Brast05G298300, Brast08G105300, Brast06G108600, Brast10G063400, Brast04G093700,
Brast06G087100, Brast03G128800, Brast08G113200, Brast08G157000, Brast10G065400, Brast05G114200, Brast01G199700, Brast04G119600, Brast01G303500, Brast02G067200, Brast08G170300, Brast08G078000, Brast01G273600, Brast05G185900, Brast02G265700, Brast04G180000, Brast08G001200, Brast03G305400, Brast02G044000, Brast08G053900, Brast08G093100, Brast04G188600, Brast03G257200, Brast06G128900, Brast01G003300,
Brast01G117400, Brast03G161500, Brast04G172200, Brast01G236800, Brast06G148500, Brast02G005700, Brast07G076600, Brast06G246000, Brast03G307900, Brast10G144800, Brast05G097200, Brast01G032900, Brast03G014500, Brast08G012500, Brast10G159200, Brast10G072700, Brast10G078500, Brast05G047500, Brast01G104400, Brast03G181200, Brast06G097200, Brast07G178200, Brast07G129900, Brast06G245800, Brast03G032600,
Brast02G321300, Brast01G032800, Brast05G135900, Brast04G011600, Brast04G341800, Brast09G135900, Brast07G082800, Brast03G108200, Brast01G044900, Brast09G037300, Brast01G348000, Brast01G376700, Brast04G185500, Brast01G410400, Brast07G129600, Brast08G195700, Brast08G211500, Brast07G097700, Brast06G192600, Brast07G073000, Brast02G375200, Brast10G136600, Brast03G160300, Brast06G168400, Brast07G115200,
Brast01G333900, Brast05G120200, Brast05G193000, Brast01G237200, Brast03G225600, Brast08G039200, Brast05G270700, Brast04G208000, Brast01G391100, Brast05G036500, Brast06G165200, Brast06G141100, Brast06G043900, Brast05G289900, Brast03G022600, Brast01G039000, Brast09G245900, Brast02G131500, Brast02G344500, Brast03G066400, Brast05G215600, Brast05G071600, Brast04G017800, Brast10G138400, Brast02G159000,
Brast03G066300, Brast08G018800, Brast05G264700, Brast01G094900, Brast05G115800, Brast04G236500, Brast04G072600, Brast02G377200, Brast03G091800, Brast05G093900, Brast04G191900, Brast06G014800, Brast01G013700, Brast05G025300, Brast01G304200, Brast01G172700, Brast02G050000, Brast08G087100, Brast07G024700, Brast09G118200, Brast02G388100, Brast02G081400, Brast09G249800, Brast04G160400, Brast07G056400,
Brast05G093800, Brast01G011800, Brast01G258200, Brast05G223400, Brast06G015800, Brast05G137700, Brast07G105000, Brast01G083900, Brast09G212200, Brast04G183700, Brast06G170700, Brast01G130900, Brast10G180400, Brast01G210200, Brast06G079000, Brast05G190400, Brast02G389900, Brast02G067800, Brast05G009300, Brast02G348500, Brast01G125100, Brast05G269500, Brast01G043500, Brast08G160500, Brast09G265100,
Brast04G230400, Brast10G124200, Brast05G237500, Brast07G211700, Brast10G085400, Brast08G172600, Brast01G167500, Brast02G273600, Brast08G239700, Brast02G103700, Brast05G139700, Brast10G096200, Brast02G238300, Brast06G232400, Brast04G307900, Brast01G352800, Brast06G211700, Brast01G320400, Brast08G022500, Brast10G063800, Brast03G282000, Brast09G233100, Brast01G319000, Brast05G101300, Brast04G267100,
Brast05G017900, Brast09G160200, Brast08G001900, Brast01G260700, Brast01G244700, Brast07G146100, Brast07G171400, Brast05G263700, Brast03G137000, Brast04G221300, Brast01G065900, Brast04G103300, Brast05G009000, Brast06G189300, Brast04G179900, Brast10G146000, Brast04G018000, Brast06G245500, Brast09G045400, Brast03G173300, Brast06G078700, Brast01G401600, Brast05G094200, Brast01G233400, Brast03G115700,
Brast07G171500, Brast02G005600, Brast03G081200, Brast06G242500, Brast09G056300, Brast10G140700, Brast04G268700, Brast07G094900, Brast04G135800, Brast01G333000, Brast05G019300, Brast04G005100, Brast04G073700, Brast10G149800, Brast07G179700, Brast03G234500, Brast08G224500, Brast08G229800, Brast09G007100, Brast03G300500, Brast07G174700, Brast09G198300, Brast07G215300, Brast01G045500, Brast01G271100,
Brast09G206000, Brast05G065400, Brast01G044100, Brast07G079800, Brast04G299600, Brast01G384000, Brast06G063700, Brast02G161000, Brast04G051200, Brast10G139000, Brast10G185600, Brast03G199100, Brast09G139800, Brast09G081200, Brast03G150900, Brast07G129000, Brast01G129400, Brast02G340800, Brast02G067900, Brast09G185700, Brast05G122900, Brast03G216300, Brast07G218100, Brast09G261500, Brast09G175600,
Brast04G062900, Brast04G284600, Brast06G120000, Brast09G220400, Brast08G095600, Brast07G009600, Brast05G169500, Brast01G188200, Brast10G058400, Brast07G197600, Brast09G063000, Brast02G300700, Brast06G016300, Brast04G038300, Brast01G268300, Brast01G162800, Brast04G170200, Brast07G140600, Brast01G307900, Brast10G121700, Brast10G042500, Brast02G349100, Brast07G066000, Brast04G124600, Brast08G075100,
Brast04G137500, Brast07G045400, Brast01G275900, Brast01G282300, Brast07G119500, Brast08G087600, Brast08G216700, Brast05G222600, Brast02G271600, Brast09G019100, Brast01G134200, Brast08G003900, Brast09G182700, Brast10G011300, Brast03G213000, Brast06G008200, Brast06G059300, Brast07G180500, Brast01G393200, Brast05G298800, Brast04G158500, Brast09G059900, Brast02G082100, Brast06G126500, Brast10G051900,
Brast07G027300, Brast10G078200, Brast10G003900, Brast05G083700, Brast06G201500, Brast06G117300, Brast06G040800, Brast01G274200, Brast03G171600, Brast10G111900, Brast01G316300, Brast07G192400, Brast08G211600, Brast02G231800, Brast10G094000, Brast05G055900, Brast01G196500, Brast10G096600, Brast08G224200, Brast01G386700, Brast06G080000, Brast02G058900, Brast06G059700, Brast04G279200, Brast10G040500,
Brast01G130800, Brast02G264200, Brast02G185000, Brast09G017900, Brast01G006400, Brast08G244100, Brast10G055200, Brast09G222100, Brast01G242700, Brast08G111100, Brast03G137700, Brast09G194100, Brast05G171700, Brast10G164300, Brast01G151300, Brast02G208900, Brast01G207100, Brast07G203100, Brast03G216800, Brast07G033700
